A KEGG organism pathway
Organism: Nitrospira sp. KM1 (Prokaryotes > Bacteria > Nitrospirota > Nitrospira)
Derived from the reference map by orthology, which does not show that the pathway is active here.
Only part of this genome's gene assignments is listed here.

[Reactions]
* Acetoacetyl-CoA => Acetyl-CoA. 2 Acetyl-CoA <=> CoA + Acetoacetyl-CoA (R00238, EC 2.3.1.9). Catalysed by acetyl-CoA C-acetyltransferase: atoB (W02_04820), thl (W02_40970).
* L-2-Aminoadipate 6-semialdehyde <=> L-2-Aminoadipate (R13037). Catalysed by L-aminoadipate-semialdehyde dehydrogenase: W02_07380.
* Enzyme N6-(dihydrolipoyl)lysine => Enzyme N6-(lipoyl)lysine. Enzyme N6-(dihydrolipoyl)lysine + NAD+ <=> Enzyme N6-(lipoyl)lysine + NADH + H+ (R07618, EC 1.8.1.4). Catalysed by dihydrolipoyl dehydrogenase: lpd (W02_35560).
* L-Lysine <=> (3S)-3,6-Diaminohexanoate (R00461, EC 5.4.3.2). Catalysed by lysine 2,3-aminomutase: kamA (W02_18250).
* D-Lysine <=> 6-Amino-2-oxohexanoate. D-Lysine + 2-Oxo acid <=> 6-Amino-2-oxohexanoate + D-Amino acid (R02851, EC 2.6.1.21). Catalysed by D-alanine transaminase: dat (W02_21520).

The pathway described above: Lysine degradation - Nitrospira sp. KM1
KEGG pathway nif00310
Class: Metabolism > Amino acid metabolism
